Multi-process regulation > Rop-GTPase regulatory system > RopGEF guanine nucleotide exchange factor activities > exchange factor (PRONE)
Brassica oleracea, MapMan bin assignment (PLAZA 5.0)

Identifier: 27.4.3.1
Parent bin: Multi-process regulation > Rop-GTPase regulatory system > RopGEF guanine nucleotide exchange factor activities

Genes assigned to this bin (20):
BolC5t33785H, BolC1t04784H, BolC2t06966H, BolC9t58526H, BolC7t41768H, BolC4t22302H, BolC3t16191H, BolC9t52975H, BolC7t41617H, BolC3t17706H, BolC4t22895H, BolC6t35836H, BolC5t31809H, BolC6t36545H, BolC9t60179H, BolC8t50723H, BolC3t13581H, BolC9t59845H, BolC6t38046H, BolC9t54444H
